MapMan bin: Lipid metabolism > lipid trafficking > endoplasmic reticulum-plasma membrane lipid transfer
Species: Setaria viridis
Database: MapMan bin assignment (PLAZA 5.0)
Identifier: 5.8.1
Parent bin: Lipid metabolism > lipid trafficking
Child terms with annotated genes: Lipid metabolism > lipid trafficking > endoplasmic reticulum-plasma membrane lipid transfer > lipid transfer protein (ORP3a) (1); Lipid metabolism > lipid trafficking > endoplasmic reticulum-plasma membrane lipid transfer > endoplasmic reticulum-plasma membrane tethering protein (SYTa/b/c) (4)

Lipid metabolism > lipid trafficking > endoplasmic reticulum-plasma membrane lipid transfer > lipid transfer protein (ORP3a) (1):
LOC117839071

Lipid metabolism > lipid trafficking > endoplasmic reticulum-plasma membrane lipid transfer > endoplasmic reticulum-plasma membrane tethering protein (SYTa/b/c) (4):
- LOC117849243 (synaptotagmin-2)
- LOC117842914 (synaptotagmin-1)
- Sevir.6G230150
- LOC117851568 (synaptotagmin-3)
